Pathway: Amino sugar and nucleotide sugar metabolism - Echinicola soli
KEGG pathway echi00520
Organism: Echinicola soli (Prokaryotes > Bacteria > Bacteroidota > Echinicola)
Projected from a reference pathway through KEGG orthologs, so not all of it need apply to this organism.
Only part of this genome's gene assignments is listed here.
Class: Metabolism > Glycan biosynthesis and metabolism

GDP-Man biosynthesis, Fru-6P => GDP-Man (module M01000, complete in this genome):
1) D-Fructose 6-phosphate <=> D-Mannose 6-phosphate. D-Mannose 6-phosphate <=> D-Fructose 6-phosphate (R00772, EC 5.3.1.8). Catalysed by mannose-6-phosphate isomerase: FKX85_18310.
2) D-Mannose 6-phosphate <=> D-Mannose 1-phosphate (R01818, EC 5.4.2.8). Catalysed by phosphomannomutase: glmM (FKX85_05365).
3) D-Mannose 1-phosphate <=> GDP-mannose. GTP + D-Mannose 1-phosphate <=> Diphosphate + GDP-mannose (R00885, EC 2.7.7.13). Catalysed by mannose-1-phosphate guanylyltransferase: FKX85_00795, FKX85_17875, FKX85_20360.

UDP-Gal biosynthesis, Gal => UDP-Gal (module M00554, complete in this genome):
1) alpha-D-Galactose => alpha-D-Galactose 1-phosphate. ATP + alpha-D-Galactose <=> ADP + alpha-D-Galactose 1-phosphate (R01092, EC 2.7.1.6). Catalysed by galactokinase: FKX85_03155.
2) alpha-D-Galactose 1-phosphate <=> UDP-alpha-D-galactose. UDP-glucose + alpha-D-Galactose 1-phosphate <=> D-Glucose 1-phosphate + UDP-alpha-D-galactose (R00955, EC 2.7.7.12). Catalysed by UDPglucose--hexose-1-phosphate uridylyltransferase: FKX85_03150.

UDP-GlcA/GalA biosynthesis, UDP-Glc => UDP-GlcA => UDP-GalA (module M00999, complete in this genome):
1) UDP-glucose => UDP-glucuronate. UDP-glucose + H2O + 2 NAD+ <=> UDP-glucuronate + 2 NADH + 2 H+ (R00286, EC 1.1.1.22). Catalysed by UDPglucose 6-dehydrogenase: FKX85_17820, FKX85_20370.
2) UDP-glucuronate <=> UDP-D-galacturonate (R01385, EC 5.1.3.6). Catalysed by UDP-glucuronate 4-epimerase: FKX85_10995, FKX85_17900.

UDP-MurNAc biosynthesis, Fru-6P => UDP-MurNAc (module M00995, partly present):
1) D-Fructose 6-phosphate => D-Glucosamine 6-phosphate. L-Glutamine + D-Fructose 6-phosphate <=> L-Glutamate + D-Glucosamine 6-phosphate (R00768, EC 2.6.1.16). Catalysed by glutamine---fructose-6-phosphate transaminase (isomerizing): glmS (FKX85_07265).
2) D-Glucosamine 6-phosphate <=> alpha-D-Glucosamine 1-phosphate. Reaction R02060.
3) alpha-D-Glucosamine 1-phosphate => N-Acetyl-alpha-D-glucosamine 1-phosphate. Reaction R05332.
4) N-Acetyl-alpha-D-glucosamine 1-phosphate => UDP-N-acetyl-alpha-D-glucosamine. Reaction R00416.
5) UDP-N-acetyl-alpha-D-glucosamine => UDP-N-acetyl-3-(1-carboxyvinyl)-D-glucosamine. Phosphoenolpyruvate + UDP-N-acetyl-alpha-D-glucosamine <=> UDP-N-acetyl-3-(1-carboxyvinyl)-D-glucosamine + Orthophosphate (R00660, EC 2.5.1.7). Catalysed by UDP-N-acetylglucosamine 1-carboxyvinyltransferase: murA (FKX85_01430).
6) UDP-N-acetyl-3-(1-carboxyvinyl)-D-glucosamine => UDP-N-acetylmuramate. UDP-N-acetylmuramate + NAD+ <=> UDP-N-acetyl-3-(1-carboxyvinyl)-D-glucosamine + NADH + H+ (R03191, EC 1.3.1.98). Catalysed by UDP-N-acetylmuramate dehydrogenase: murB (FKX85_14070). Alternatively: UDP-N-acetylmuramate + NADP+ <=> UDP-N-acetyl-3-(1-carboxyvinyl)-D-glucosamine + NADPH + H+ (R03192, EC 1.3.1.98). Catalysed by UDP-N-acetylmuramate dehydrogenase: murB.

UDP-Glc biosynthesis, Glc => UDP-Glc (module M00549, partly present):
1) alpha-D-Glucose => alpha-D-Glucose 6-phosphate. ATP + alpha-D-Glucose <=> ADP + alpha-D-Glucose 6-phosphate (R01786, EC 2.7.1.2). Catalysed by glucokinase: FKX85_16350, FKX85_17030, FKX85_18295. Alternatively: Polyphosphate + alpha-D-Glucose <=> Polyphosphate + alpha-D-Glucose 6-phosphate (R02189, EC 2.7.1.63). Catalysed by polyphosphate glucokinase: FKX85_09320.
2) alpha-D-Glucose 6-phosphate <=> D-Glucose 1-phosphate. D-Glucose 1-phosphate <=> alpha-D-Glucose 6-phosphate (R00959, EC 5.4.2.2). Catalysed by phosphoglucomutase: FKX85_14095.
3) D-Glucose 1-phosphate <=> UDP-glucose. Reaction R00289.

Further reactions:
- 1,6-Anhydro-N-acetyl-beta-muramate => N-Acetylmuramic acid 6-phosphate. ATP + 1,6-Anhydro-N-acetyl-beta-muramate + H2O <=> ADP + N-Acetylmuramic acid 6-phosphate (R12755, EC 2.7.1.170). Catalysed by anhydro-N-acetylmuramic acid kinase: FKX85_06295.
- UDP-glucuronate => UDP-D-xylose. UDP-glucuronate <=> UDP-D-xylose + CO2 (R01384, EC 4.1.1.35). Catalysed by UDP-glucuronate decarboxylase: FKX85_17880.
- UDP-glucose <=> UDP-alpha-D-galactose (R00291, EC 5.1.3.2). Catalysed by UDP-glucose 4-epimerase: galE (FKX85_07040), FKX85_12480.
- D-Glucosamine 6-phosphate => D-Fructose 6-phosphate. D-Glucosamine 6-phosphate + H2O <=> D-Fructose 6-phosphate + Ammonia (R00765, EC 3.5.99.6). Catalysed by glucosamine-6-phosphate deaminase: FKX85_19775.
- UDP-N-acetyl-alpha-D-glucosamine <=> UDP-N-acetyl-D-galactosamine (R00418, EC 5.1.3.7). Catalysed by UDP-N-acetylglucosamine/UDP-N-acetyl-alpha-D-glucosaminouronate 4-epimerase: FKX85_20365.
- UDP-N-acetyl-alpha-D-glucosamine <=> UDP-N-acetyl-D-mannosamine (R00420, EC 5.1.3.14). Catalysed by UDP-N-acetylglucosamine 2-epimerase (non-hydrolysing): FKX85_07110.
- N-Acetyl-D-glucosamine 6-phosphate => D-Glucosamine 6-phosphate. N-Acetyl-D-glucosamine 6-phosphate + H2O <=> D-Glucosamine 6-phosphate + Acetate (R02059, EC 3.5.1.25). Catalysed by N-acetylglucosamine-6-phosphate deacetylase: FKX85_19760.
- Chitobiose => N-Acetyl-D-glucosamine. Chitobiose + H2O <=> 2 N-Acetyl-D-glucosamine (R00022, EC 3.2.1.52). Catalysed by beta-N-acetylhexosaminidase: FKX85_03525, FKX85_09710; hexosaminidase: FKX85_01005, FKX85_05730, FKX85_10275, FKX85_10760, FKX85_11460, FKX85_19755.
- N-Acetylmuramic acid 6-phosphate <=> N-Acetyl-D-glucosamine 6-phosphate. (R)-Lactate + N-Acetyl-D-glucosamine 6-phosphate <=> N-Acetylmuramic acid 6-phosphate + H2O (R08555, EC 4.2.1.126). Catalysed by N-acetylmuramic acid 6-phosphate etherase: murQ (FKX85_03420), murQ (FKX85_09655).
- alpha-D-Glucose 6-phosphate <=> beta-D-Fructose 6-phosphate (R02740, EC 5.3.1.9). Catalysed by glucose-6-phosphate isomerase: FKX85_18930.
- alpha-D-Glucose 6-phosphate <=> D-Fructose 6-phosphate (R13199, EC 5.3.1.9). Catalysed by glucose-6-phosphate isomerase: FKX85_18930.
- D-Glucose 1-phosphate => dTDP-glucose. dTTP + D-Glucose 1-phosphate <=> Diphosphate + dTDP-glucose (R02328, EC 2.7.7.24). Catalysed by glucose-1-phosphate thymidylyltransferase: rfbA (FKX85_11150).
- 1,4-beta-D-Xylan => D-Xylose. D-Xylose + 1,4-beta-D-Xylan <=> 1,4-beta-D-Xylan + H2O (R01433, EC 3.2.1.37). Catalysed by xylan 1,4-beta-xylosidase: FKX85_05620, FKX85_13040, FKX85_17565, FKX85_19295, FKX85_19595.
- Arabinan => L-Arabinose. Arabinan + H2O <=> Arabinan + L-Arabinose (R01762, EC 3.2.1.55). Catalysed by alpha-L-arabinofuranosidase: FKX85_02215, FKX85_07935; arabinoxylan arabinofuranohydrolase: FKX85_19300, FKX85_19305.
- D-Fructose => D-Fructose 6-phosphate. ATP + D-Fructose <=> ADP + D-Fructose 6-phosphate (R00760, EC 2.7.1.4). Catalysed by fructokinase: FKX85_13295.

Modules complete in this genome:
- UDP-Gal biosynthesis, Gal => UDP-Gal (M00554)
- UDP-GlcA/GalA biosynthesis, UDP-Glc => UDP-GlcA => UDP-GalA (M00999)
- GDP-Man biosynthesis, Fru-6P => GDP-Man (M01000)
